Vesicle trafficking > endocytic trafficking > Retromer-mediated protein recycling > regulatory factor (SNX2)
Olea europaea, MapMan bin assignment (PLAZA 5.0)

Identifier: 22.4.2.3
Parent bin: Vesicle trafficking > endocytic trafficking > Retromer-mediated protein recycling

Genes assigned to this bin (5):
Oeu023917.1, Oeu030318.1, Oeu064676.1, Oeu019272.1, Oeu017750.1
